Fatty acid biosynthesis - Roseovarius indicus
KEGG pathway rid00061
Organism: Roseovarius indicus (Prokaryotes > Bacteria > Alphaproteobacteria > Roseovarius)
Genes are placed on KEGG's reference pathway by orthology. The organism may not use every step.
Class: Metabolism > Lipid metabolism

Fatty acid biosynthesis, elongation (module M00083, complete in this genome)
1) Acetyl-[acyl-carrier protein] + Malonyl-[acyl-carrier protein] => Acetoacetyl-[acp]. Acetyl-[acyl-carrier protein] + Malonyl-[acyl-carrier protein] <=> Acetoacetyl-[acp] + CO2 + Acyl-carrier protein (R04355, EC 2.3.1.179, 2.3.1.41). Catalysed by 3-oxoacyl-[acyl-carrier-protein] synthase I: fabB (RIdsm_01679); 3-oxoacyl-[acyl-carrier-protein] synthase II: fabF_1 (RIdsm_02278).
2) Acetoacetyl-[acp] <=> (3R)-3-Hydroxybutanoyl-[acyl-carrier protein]. (3R)-3-Hydroxybutanoyl-[acyl-carrier protein] + NADP+ <=> Acetoacetyl-[acp] + NADPH + H+ (R04533, EC 1.1.1.100). Catalysed by 3-oxoacyl-[acyl-carrier protein] reductase: fabG_7 (RIdsm_01857), tsaC1_1 (RIdsm_00579), fabG_20 (RIdsm_05580), fabG_16 (RIdsm_05452), fabG_18 (RIdsm_05500), fabG_19 (RIdsm_05530), ywfH_2 (RIdsm_03614), fabG_5 (RIdsm_01598), fabG_8 (RIdsm_02275), fabG_9 (RIdsm_02386), fabG1 (RIdsm_00856).
3) (3R)-3-Hydroxybutanoyl-[acyl-carrier protein] <=> But-2-enoyl-[acyl-carrier protein]. (3R)-3-Hydroxybutanoyl-[acyl-carrier protein] <=> But-2-enoyl-[acyl-carrier protein] + H2O (R04428, EC 4.2.1.59). Catalysed by 3-hydroxyacyl-[acyl-carrier protein] dehydratase / trans-2-decenoyl-[acyl-carrier protein] isomerase: fabA (RIdsm_01675); 3-hydroxyacyl-[acyl-carrier-protein] dehydratase: fabZ (RIdsm_02660).
4) But-2-enoyl-[acyl-carrier protein] <=> Butyryl-[acp]. Butyryl-[acp] + NAD+ <=> But-2-enoyl-[acyl-carrier protein] + NADH + H+ (R04429, EC 1.3.1.9). Catalysed by enoyl-[acyl-carrier protein] reductase I: fabI_2 (RIdsm_02478), fabI_1 (RIdsm_01680); enoyl-[acyl-carrier protein] reductase II: RIdsm_01360. Alternatively: Butyryl-[acp] + NADP+ <=> But-2-enoyl-[acyl-carrier protein] + NADPH + H+ (R04430, EC 1.3.1.10). Catalysed by enoyl-[acyl-carrier protein] reductase I: fabI_2, fabI_1.
5) Butyryl-[acp] + Malonyl-[acyl-carrier protein] => 3-Oxohexanoyl-[acp]. Butyryl-[acp] + Malonyl-[acyl-carrier protein] <=> 3-Oxohexanoyl-[acp] + CO2 + Acyl-carrier protein (R04952, EC 2.3.1.179, 2.3.1.41). Catalysed by 3-oxoacyl-[acyl-carrier-protein] synthase I: fabB; 3-oxoacyl-[acyl-carrier-protein] synthase II: fabF_1.
6) 3-Oxohexanoyl-[acp] <=> (3R)-3-Hydroxyhexanoyl-[acyl-carrier protein]. (3R)-3-Hydroxyhexanoyl-[acyl-carrier protein] + NADP+ <=> 3-Oxohexanoyl-[acp] + NADPH + H+ (R04953, EC 1.1.1.100). Catalysed by 3-oxoacyl-[acyl-carrier protein] reductase: fabG_7, tsaC1_1, fabG_20, fabG_16, fabG_18, fabG_19, ywfH_2, fabG_5, fabG_8, fabG_9, fabG1.
7) (3R)-3-Hydroxyhexanoyl-[acyl-carrier protein] <=> trans-Hex-2-enoyl-[acp]. (3R)-3-Hydroxyhexanoyl-[acyl-carrier protein] <=> trans-Hex-2-enoyl-[acp] + H2O (R04954, EC 4.2.1.59). Catalysed by 3-hydroxyacyl-[acyl-carrier protein] dehydratase / trans-2-decenoyl-[acyl-carrier protein] isomerase: fabA; 3-hydroxyacyl-[acyl-carrier-protein] dehydratase: fabZ.
8) trans-Hex-2-enoyl-[acp] <=> Hexanoyl-[acp]. Hexanoyl-[acp] + NAD+ <=> trans-Hex-2-enoyl-[acp] + NADH + H+ (R04955, EC 1.3.1.9). Catalysed by enoyl-[acyl-carrier protein] reductase I: fabI_2, fabI_1; enoyl-[acyl-carrier protein] reductase II: RIdsm_01360. Alternatively: Hexanoyl-[acp] + NADP+ <=> trans-Hex-2-enoyl-[acp] + NADPH + H+ (R04956, EC 1.3.1.10). Catalysed by enoyl-[acyl-carrier protein] reductase I: fabI_2, fabI_1.
9) Hexanoyl-[acp] + Malonyl-[acyl-carrier protein] => 3-Oxooctanoyl-[acp]. Hexanoyl-[acp] + Malonyl-[acyl-carrier protein] <=> 3-Oxooctanoyl-[acp] + CO2 + Acyl-carrier protein (R04957, EC 2.3.1.179, 2.3.1.41). Catalysed by 3-oxoacyl-[acyl-carrier-protein] synthase I: fabB; 3-oxoacyl-[acyl-carrier-protein] synthase II: fabF_1.
10) 3-Oxooctanoyl-[acp] <=> (3R)-3-Hydroxyoctanoyl-[acyl-carrier protein]. (3R)-3-Hydroxyoctanoyl-[acyl-carrier protein] + NADP+ <=> 3-Oxooctanoyl-[acp] + NADPH + H+ (R04536, EC 1.1.1.100). Catalysed by 3-oxoacyl-[acyl-carrier protein] reductase: fabG_7, tsaC1_1, fabG_20, fabG_16, fabG_18, fabG_19, ywfH_2, fabG_5, fabG_8, fabG_9, fabG1.
11) (3R)-3-Hydroxyoctanoyl-[acyl-carrier protein] <=> trans-Oct-2-enoyl-[acp]. (3R)-3-Hydroxyoctanoyl-[acyl-carrier protein] <=> trans-Oct-2-enoyl-[acp] + H2O (R04537, EC 4.2.1.59). Catalysed by 3-hydroxyacyl-[acyl-carrier protein] dehydratase / trans-2-decenoyl-[acyl-carrier protein] isomerase: fabA; 3-hydroxyacyl-[acyl-carrier-protein] dehydratase: fabZ.
12) trans-Oct-2-enoyl-[acp] <=> Octanoyl-[acp]. Octanoyl-[acp] + NAD+ <=> trans-Oct-2-enoyl-[acp] + NADH + H+ (R04958, EC 1.3.1.9). Catalysed by enoyl-[acyl-carrier protein] reductase I: fabI_2, fabI_1; enoyl-[acyl-carrier protein] reductase II: RIdsm_01360. Alternatively: Octanoyl-[acp] + NADP+ <=> trans-Oct-2-enoyl-[acp] + NADPH + H+ (R04959, EC 1.3.1.10). Catalysed by enoyl-[acyl-carrier protein] reductase I: fabI_2, fabI_1.
13) Octanoyl-[acp] + Malonyl-[acyl-carrier protein] => 3-Oxodecanoyl-[acp]. Octanoyl-[acp] + Malonyl-[acyl-carrier protein] <=> 3-Oxodecanoyl-[acp] + CO2 + Acyl-carrier protein (R04960, EC 2.3.1.179, 2.3.1.41). Catalysed by 3-oxoacyl-[acyl-carrier-protein] synthase I: fabB; 3-oxoacyl-[acyl-carrier-protein] synthase II: fabF_1.
14) 3-Oxodecanoyl-[acp] <=> (3R)-3-Hydroxydecanoyl-[acyl-carrier protein]. (3R)-3-Hydroxydecanoyl-[acyl-carrier protein] + NADP+ <=> 3-Oxodecanoyl-[acp] + NADPH (R04534, EC 1.1.1.100). Catalysed by 3-oxoacyl-[acyl-carrier protein] reductase: fabG_7, tsaC1_1, fabG_20, fabG_16, fabG_18, fabG_19, ywfH_2, fabG_5, fabG_8, fabG_9, fabG1.
15) (3R)-3-Hydroxydecanoyl-[acyl-carrier protein] <=> trans-Dec-2-enoyl-[acp]. (3R)-3-Hydroxydecanoyl-[acyl-carrier protein] <=> trans-Dec-2-enoyl-[acp] + H2O (R04535, EC 4.2.1.59). Catalysed by 3-hydroxyacyl-[acyl-carrier protein] dehydratase / trans-2-decenoyl-[acyl-carrier protein] isomerase: fabA; 3-hydroxyacyl-[acyl-carrier-protein] dehydratase: fabZ.
16) trans-Dec-2-enoyl-[acp] <=> Decanoyl-[acp]. Decanoyl-[acp] + NAD+ <=> trans-Dec-2-enoyl-[acp] + NADH + H+ (R04961, EC 1.3.1.9). Catalysed by enoyl-[acyl-carrier protein] reductase I: fabI_2, fabI_1; enoyl-[acyl-carrier protein] reductase II: RIdsm_01360. Alternatively: Decanoyl-[acp] + NADP+ <=> trans-Dec-2-enoyl-[acp] + NADPH + H+ (R04962, EC 1.3.1.10). Catalysed by enoyl-[acyl-carrier protein] reductase I: fabI_2, fabI_1.
17) Decanoyl-[acp] + Malonyl-[acyl-carrier protein] => 3-Oxododecanoyl-[acp]. Decanoyl-[acp] + Malonyl-[acyl-carrier protein] <=> 3-Oxododecanoyl-[acp] + CO2 + Acyl-carrier protein (R04963, EC 2.3.1.179, 2.3.1.41). Catalysed by 3-oxoacyl-[acyl-carrier-protein] synthase I: fabB; 3-oxoacyl-[acyl-carrier-protein] synthase II: fabF_1.
18) 3-Oxododecanoyl-[acp] <=> (3R)-3-Hydroxydodecanoyl-[acyl-carrier protein]. (3R)-3-Hydroxydodecanoyl-[acyl-carrier protein] + NADP+ <=> 3-Oxododecanoyl-[acp] + NADPH + H+ (R04964, EC 1.1.1.100). Catalysed by 3-oxoacyl-[acyl-carrier protein] reductase: fabG_7, tsaC1_1, fabG_20, fabG_16, fabG_18, fabG_19, ywfH_2, fabG_5, fabG_8, fabG_9, fabG1.
19) (3R)-3-Hydroxydodecanoyl-[acyl-carrier protein] <=> trans-Dodec-2-enoyl-[acp]. (3R)-3-Hydroxydodecanoyl-[acyl-carrier protein] <=> trans-Dodec-2-enoyl-[acp] + H2O (R04965, EC 4.2.1.59). Catalysed by 3-hydroxyacyl-[acyl-carrier protein] dehydratase / trans-2-decenoyl-[acyl-carrier protein] isomerase: fabA; 3-hydroxyacyl-[acyl-carrier-protein] dehydratase: fabZ.
20) trans-Dodec-2-enoyl-[acp] <=> Dodecanoyl-[acyl-carrier protein]. Dodecanoyl-[acyl-carrier protein] + NAD+ <=> trans-Dodec-2-enoyl-[acp] + NADH + H+ (R04724, EC 1.3.1.9). Catalysed by enoyl-[acyl-carrier protein] reductase I: fabI_2, fabI_1; enoyl-[acyl-carrier protein] reductase II: RIdsm_01360. Alternatively: Dodecanoyl-[acyl-carrier protein] + NADP+ <=> trans-Dodec-2-enoyl-[acp] + NADPH + H+ (R04725, EC 1.3.1.10). Catalysed by enoyl-[acyl-carrier protein] reductase I: fabI_2, fabI_1.
21) Dodecanoyl-[acyl-carrier protein] + Malonyl-[acyl-carrier protein] => 3-Oxotetradecanoyl-[acp]. Dodecanoyl-[acyl-carrier protein] + Malonyl-[acyl-carrier protein] <=> 3-Oxotetradecanoyl-[acp] + CO2 + Acyl-carrier protein (R04726, EC 2.3.1.179, 2.3.1.41). Catalysed by 3-oxoacyl-[acyl-carrier-protein] synthase I: fabB; 3-oxoacyl-[acyl-carrier-protein] synthase II: fabF_1.
22) 3-Oxotetradecanoyl-[acp] <=> (3R)-3-Hydroxytetradecanoyl-[acyl-carrier protein]. (3R)-3-Hydroxytetradecanoyl-[acyl-carrier protein] + NADP+ <=> 3-Oxotetradecanoyl-[acp] + NADPH + H+ (R04566, EC 1.1.1.100). Catalysed by 3-oxoacyl-[acyl-carrier protein] reductase: fabG_7, tsaC1_1, fabG_20, fabG_16, fabG_18, fabG_19, ywfH_2, fabG_5, fabG_8, fabG_9, fabG1.
23) (3R)-3-Hydroxytetradecanoyl-[acyl-carrier protein] <=> trans-Tetradec-2-enoyl-[acp]. (3R)-3-Hydroxytetradecanoyl-[acyl-carrier protein] <=> trans-Tetradec-2-enoyl-[acp] + H2O (R04568, EC 4.2.1.59). Catalysed by 3-hydroxyacyl-[acyl-carrier protein] dehydratase / trans-2-decenoyl-[acyl-carrier protein] isomerase: fabA; 3-hydroxyacyl-[acyl-carrier-protein] dehydratase: fabZ.
24) trans-Tetradec-2-enoyl-[acp] <=> Tetradecanoyl-[acp]. Tetradecanoyl-[acp] + NAD+ <=> trans-Tetradec-2-enoyl-[acp] + NADH + H+ (R04966, EC 1.3.1.9). Catalysed by enoyl-[acyl-carrier protein] reductase I: fabI_2, fabI_1; enoyl-[acyl-carrier protein] reductase II: RIdsm_01360. Alternatively: Tetradecanoyl-[acp] + NADP+ <=> trans-Tetradec-2-enoyl-[acp] + NADPH + H+ (R04967, EC 1.3.1.10). Catalysed by enoyl-[acyl-carrier protein] reductase I: fabI_2, fabI_1.
25) Tetradecanoyl-[acp] + Malonyl-[acyl-carrier protein] => 3-Oxohexadecanoyl-[acp]. Tetradecanoyl-[acp] + Malonyl-[acyl-carrier protein] <=> 3-Oxohexadecanoyl-[acp] + CO2 + Acyl-carrier protein (R04968, EC 2.3.1.179, 2.3.1.41). Catalysed by 3-oxoacyl-[acyl-carrier-protein] synthase I: fabB; 3-oxoacyl-[acyl-carrier-protein] synthase II: fabF_1.
26) 3-Oxohexadecanoyl-[acp] <=> (3R)-3-Hydroxypalmitoyl-[acyl-carrier protein]. (3R)-3-Hydroxypalmitoyl-[acyl-carrier protein] + NADP+ <=> 3-Oxohexadecanoyl-[acp] + NADPH + H+ (R04543, EC 1.1.1.100). Catalysed by 3-oxoacyl-[acyl-carrier protein] reductase: fabG_7, tsaC1_1, fabG_20, fabG_16, fabG_18, fabG_19, ywfH_2, fabG_5, fabG_8, fabG_9, fabG1.
27) (3R)-3-Hydroxypalmitoyl-[acyl-carrier protein] <=> trans-Hexadec-2-enoyl-[acp]. (3R)-3-Hydroxypalmitoyl-[acyl-carrier protein] <=> trans-Hexadec-2-enoyl-[acp] + H2O (R04544, EC 4.2.1.59). Catalysed by 3-hydroxyacyl-[acyl-carrier protein] dehydratase / trans-2-decenoyl-[acyl-carrier protein] isomerase: fabA; 3-hydroxyacyl-[acyl-carrier-protein] dehydratase: fabZ.
28) trans-Hexadec-2-enoyl-[acp] <=> Hexadecanoyl-[acp]. Hexadecanoyl-[acp] + NAD+ <=> trans-Hexadec-2-enoyl-[acp] + NADH + H+ (R04969, EC 1.3.1.9). Catalysed by enoyl-[acyl-carrier protein] reductase I: fabI_2, fabI_1; enoyl-[acyl-carrier protein] reductase II: RIdsm_01360. Alternatively: Hexadecanoyl-[acp] + NADP+ <=> trans-Hexadec-2-enoyl-[acp] + NADPH + H+ (R04970, EC 1.3.1.10). Catalysed by enoyl-[acyl-carrier protein] reductase I: fabI_2, fabI_1.

Fatty acid biosynthesis, initiation (module M00082, complete in this genome)
1) Acetyl-CoA <=> Malonyl-CoA. ATP + Acetyl-CoA + HCO3- <=> ADP + Orthophosphate + Malonyl-CoA (R00742, EC 6.4.1.2). Catalysed by acetyl-CoA carboxylase, biotin carboxylase subunit: accC_1 (RIdsm_00920), accC_2 (RIdsm_00925), accC_3 (RIdsm_03721); acetyl-CoA carboxylase carboxyl transferase subunit alpha: accA (RIdsm_05056); acetyl-CoA carboxylase carboxyl transferase subunit beta: accD (RIdsm_04783); acetyl-CoA carboxylase biotin carboxyl carrier protein: accB_1 (RIdsm_00919), RIdsm_00924, accB_2 (RIdsm_00926), accB_3 (RIdsm_03720); acetyl-CoA/propionyl-CoA/long-chain acyl-CoA carboxylase, biotin carboxylase, biotin carboxyl carrier protein: accA1_5 (RIdsm_05457).
2) Malonyl-CoA => Malonyl-[acyl-carrier protein]. Malonyl-CoA + Acyl-carrier protein <=> CoA + Malonyl-[acyl-carrier protein] (R01626, EC 2.3.1.39). Catalysed by [acyl-carrier-protein] S-malonyltransferase: fabD (RIdsm_02274), pksC (RIdsm_04373).
3) From the substrate of step 1: Acetyl-CoA => Acetyl-[acyl-carrier protein]. Reaction R01624. No gene is listed for this step.
4) Acetyl-[acyl-carrier protein] + Malonyl-[acyl-carrier protein] => Acetoacetyl-[acp]. Reaction R04355 (fabB, fabF_1), as in step 1 of module M00083.
* Alternative to steps 3-4: Acetyl-CoA + Malonyl-[acyl-carrier protein] => Acetoacetyl-[acp]. Acetyl-CoA + Malonyl-[acyl-carrier protein] <=> Acetoacetyl-[acp] + CoA + CO2 (R10707, EC 2.3.1.180). Catalysed by 3-oxoacyl-[acyl-carrier-protein] synthase III: fabH_1 (RIdsm_03023).

Further reactions
* Hexadecanoic acid => Palmitoyl-CoA. ATP + Hexadecanoic acid + CoA <=> AMP + Palmitoyl-CoA + Diphosphate (R01280, EC 6.2.1.3). Catalysed by long-chain-fatty-acid---CoA ligase: RIdsm_05566, lcfB_16 (RIdsm_05579), RIdsm_04915, lcfB_8 (RIdsm_01488), lcfB_12 (RIdsm_03718).
* Acyl-[acyl-carrier protein] + Malonyl-[acyl-carrier protein] => 3-Oxoacyl-[acyl-carrier protein]. Acyl-[acyl-carrier protein] + Malonyl-[acyl-carrier protein] <=> 3-Oxoacyl-[acyl-carrier protein] + CO2 + Acyl-carrier protein (R02768, EC 2.3.1.179, 2.3.1.41). Catalysed by 3-oxoacyl-[acyl-carrier-protein] synthase I: fabB; 3-oxoacyl-[acyl-carrier-protein] synthase II: fabF_1.
* 3-Oxoacyl-[acyl-carrier protein] <=> (3R)-3-Hydroxyacyl-[acyl-carrier protein]. (3R)-3-Hydroxyacyl-[acyl-carrier protein] + NADP+ <=> 3-Oxoacyl-[acyl-carrier protein] + NADPH + H+ (R02767, EC 1.1.1.100). Catalysed by 3-oxoacyl-[acyl-carrier protein] reductase: fabG_7, tsaC1_1, fabG_20, fabG_16, fabG_18, fabG_19, ywfH_2, fabG_5, fabG_8, fabG_9, fabG1.
* (3R)-3-Hydroxyacyl-[acyl-carrier protein] <=> trans-2,3-Dehydroacyl-[acyl-carrier protein]. (3R)-3-Hydroxyacyl-[acyl-carrier protein] <=> trans-2,3-Dehydroacyl-[acyl-carrier protein] + H2O (R10208, EC 4.2.1.59). Catalysed by 3-hydroxyacyl-[acyl-carrier protein] dehydratase / trans-2-decenoyl-[acyl-carrier protein] isomerase: fabA; 3-hydroxyacyl-[acyl-carrier-protein] dehydratase: fabZ.
* trans-2,3-Dehydroacyl-[acyl-carrier protein] <=> Acyl-[acyl-carrier protein]. Acyl-[acyl-carrier protein] + NAD+ <=> trans-2,3-Dehydroacyl-[acyl-carrier protein] + NADH + H+ (R01403, EC 1.3.1.9). Catalysed by enoyl-[acyl-carrier protein] reductase I: fabI_2, fabI_1; enoyl-[acyl-carrier protein] reductase II: RIdsm_01360.
* trans-2,3-Dehydroacyl-[acyl-carrier protein] <=> Acyl-[acyl-carrier protein]. Acyl-[acyl-carrier protein] + NADP+ <=> trans-2,3-Dehydroacyl-[acyl-carrier protein] + NADPH + H+ (R01404, EC 1.3.1.10). Catalysed by enoyl-[acyl-carrier protein] reductase I: fabI_2, fabI_1.
* Hexadecanoyl-[acp] + Malonyl-[acyl-carrier protein] => 3-Oxostearoyl-[acp]. Hexadecanoyl-[acp] + Malonyl-[acyl-carrier protein] <=> 3-Oxostearoyl-[acp] + Acyl-carrier protein + CO2 (R07762, EC 2.3.1.179, 2.3.1.41). Catalysed by 3-oxoacyl-[acyl-carrier-protein] synthase I: fabB; 3-oxoacyl-[acyl-carrier-protein] synthase II: fabF_1.
* 3-Oxostearoyl-[acp] <=> (3R)-3-Hydroxyoctadecanoyl-[acyl-carrier protein]. 3-Oxostearoyl-[acp] + NADPH + H+ <=> (3R)-3-Hydroxyoctadecanoyl-[acyl-carrier protein] + NADP+ (R07763, EC 1.1.1.100). Catalysed by 3-oxoacyl-[acyl-carrier protein] reductase: fabG_7, tsaC1_1, fabG_20, fabG_16, fabG_18, fabG_19, ywfH_2, fabG_5, fabG_8, fabG_9, fabG1.
* (3R)-3-Hydroxyoctadecanoyl-[acyl-carrier protein] <=> (2E)-Octadecenoyl-[acp]. (3R)-3-Hydroxyoctadecanoyl-[acyl-carrier protein] <=> (2E)-Octadecenoyl-[acp] + H2O (R07764, EC 2.3.1.-, 4.2.1.-). Catalysed by 3-hydroxyacyl-[acyl-carrier-protein] dehydratase: fabZ.
* (2E)-Octadecenoyl-[acp] <=> Octadecanoyl-[acyl-carrier protein]. (2E)-Octadecenoyl-[acp] + NADH + H+ <=> Octadecanoyl-[acyl-carrier protein] + NAD+ (R07765, EC 1.3.1.9). Catalysed by enoyl-[acyl-carrier protein] reductase I: fabI_2, fabI_1; enoyl-[acyl-carrier protein] reductase II: RIdsm_01360.
* trans-Dec-2-enoyl-[acp] <=> cis-Dec-3-enoyl-[acp] (R07639, EC 5.3.3.14). Catalysed by 3-hydroxyacyl-[acyl-carrier protein] dehydratase / trans-2-decenoyl-[acyl-carrier protein] isomerase: fabA.
* Long-chain fatty acid => Long-chain acyl-CoA. ATP + Long-chain fatty acid + CoA <=> AMP + Diphosphate + Long-chain acyl-CoA (R00390, EC 6.2.1.3). Catalysed by long-chain-fatty-acid---CoA ligase: RIdsm_05566, lcfB_16, RIdsm_04915, lcfB_8, lcfB_12.

Other genes on the map
* acpP_2 (RIdsm_02816): Acyl carrier protein [K02078]
* acpP_1 (RIdsm_02276): Acyl carrier protein [K02078]

Modules complete in this genome
* beta-Oxidation, acyl-CoA synthesis (M00086)
* Fatty acid biosynthesis, initiation (M00082)
* Fatty acid biosynthesis, elongation (M00083)
